A KEGG organism pathway
Organism: Komagataeibacter europaeus (Prokaryotes > Bacteria > Alphaproteobacteria > Komagataeibacter)
Genes are placed on KEGG's reference pathway by orthology. The organism may not use every step.
Only part of this genome's gene assignments is listed here.

Reactions
- L-Tyrosine <=> 3-(4-Hydroxyphenyl)pyruvate. L-Tyrosine + 2-Oxoglutarate <=> 3-(4-Hydroxyphenyl)pyruvate + L-Glutamate (R00734, EC 2.6.1.1, 2.6.1.9). Catalysed by aspartate aminotransferase: aspB (S101446_00559), S101446_01403, S101446_01404; histidinol-phosphate aminotransferase: hisC (S101446_00286), S101446_02548.
- Prephenate => 3-(4-Hydroxyphenyl)pyruvate. Prephenate + NAD+ <=> 3-(4-Hydroxyphenyl)pyruvate + CO2 + NADH + H+ (R01728, EC 1.3.1.12). Catalysed by cyclohexadieny/prephenate dehydrogenase: tyrC (S101446_02256).

This pathway is Novobiocin biosynthesis - Komagataeibacter europaeus.
KEGG pathway keu00401
Class: Metabolism > Biosynthesis of other secondary metabolites
